Beta-catenin independent WNT signaling

Organism: Drosophila melanogaster
Source: Reactome R-DME-3858494; GO: non-canonical Wnt signaling pathway (GO:0035567)

Inferred computationally, by protein orthology, from the curated human pathway; names of forms and residue numbers follow that pathway's proteins.

Part of: Signaling by WNT
Child pathways:
- PCP/CE pathway
- Ca2+ pathway

References, PMID: 21903638, 23140633, 22935904, 7739543, 8065359, 23256519

Members (sub-pathways included) (75): AP-1-2beta, AP-2alpha, AP-2mu, AP-2sigma, CG31960, CaMKII, CanA-14F, CanA1, CanB2, Chc, Clc, DAAM, NFAT, Pp2B-14D, Prosalpha1, Prosalpha2, Prosalpha3, Prosalpha4, Prosalpha4T1, Prosalpha4T2, Prosalpha5, Prosalpha6, Prosalpha7, Prosbeta1, Prosbeta2, Prosbeta3, Prosbeta4, Prosbeta5, Prosbeta7, Rac1, Rac2, Ras85D, Rho1, RhoL, Ror, RpL40, RpS27A, Rpn1, Rpn11, Rpn12, Rpn13, Rpn2, Rpn3, Rpn5, Rpn6, Rpn7, Rpn8, Rpn9, Rpt1, Rpt2, Rpt3, Rpt4, Rpt5, Rpt6, Smurf, Tak1, TpnC25D, TpnC4, TpnC41C, TpnC47D, TpnC73F, Ubi-p5E, Ubi-p63E, Wnt5, arm, azot, dsh, fz, fz2, krz, nmo, pan, par-6, pk, wg